Disease: Camurati-Engelmann disease 1
Species: Mus musculus
Database: Rat Genome Database disease ontology annotations
Description: An osteosclerosis characterized by the cortical thickening of the diaphyses of the long bones that has material basis in domain-specific heterozygous mutations in the transforming growth factor-beta-1 gene (TGFB1) on chromosome 19q13.
Identifier: DOID:0061229
Synonyms: CAEND1
Parent terms: is a autosomal dominant disease; is a Camurati-Engelmann disease
Evidence codes: ISO sequence orthology

Genes annotated directly (1):
- Tgfb1 (transforming growth factor, beta 1): ISO from OMIM; ISO from ClinVar PMID:15103729
